S100A7
Organism: Equus caballus

Receptors in cell-cell communication lists:
AGER: listed by ConnectomeDB2025; inferred from the human pair; PMID 22783409